Organism: Oropetium thomaeum
Source: MapMan bin assignment (PLAZA 5.0)

Genes assigned to this bin (1):
- Ot_Chr2_g17271

MapMan bin: DNA damage response > DNA-protein crosslink (DPC) repair > protein component peptidase (WSS1a)
Identifier: 14.10.2
Parent bin: DNA damage response > DNA-protein crosslink (DPC) repair
